GDP-L-fucose biosynthesis via de novo pathway in Leptospira terpstrae serovar Hualin str. LT 11-33 = ATCC 700639

Class: Nucleotide-sugar biosynthesis. Proteins placed by automatic annotation (unreviewed entries).

Sub-pathway: GDP-L-fucose from GDP-alpha-D-mannose
Step 2 of 2: GDP-L-fucose synthase (EC 1.1.1.271). Genes: fcl (LEP1GSC203_1231, N1W0X2)
  GDP-beta-L-fucose + NADP(+) = GDP-4-dehydro-alpha-D-rhamnose + NADPH + H(+) [RHEA:18885]
